Organism: Daucus carota
Source: MapMan bin assignment (PLAZA 5.0)

Genes assigned to this bin (1):
- DCAR_013195

MapMan bin: Nucleotide metabolism > pyrimidines > de novo biosynthesis > aspartate transcarbamoylase
Identifier: 6.2.1.2
Parent bin: Nucleotide metabolism > pyrimidines > de novo biosynthesis
